Lipoprotein biosynthesis (signal peptide cleavage) in Bordetella pertussis Tohama I

Class: Protein modification. Proteins placed by automatic annotation (unreviewed entries).

Other members. Genes: lspA (BP1752, Q7VXK4)
